Heme O biosynthesis in Oricola thermophila

Class: Porphyrin-containing compound metabolism. Proteins placed by automatic annotation (unreviewed entries).

Sub-pathway: heme O from protoheme
Step 1 of 1: heme o synthase (EC 2.5.1.141). Genes: ctaB (HTY61_10650, A0A6N1VD70)
  heme b + (2E,6E)-farnesyl diphosphate + H2O = Fe(II)-heme o + diphosphate [RHEA:28070]
